Clusters of the STRING functional association network
Organism: Erythranthe guttata

Mixed, incl. Bet v I type allergen, and Chitinase-like: A0A022PX86, A0A022Q1Q2, A0A022Q2P8, A0A022Q3J7, A0A022Q546, A0A022Q7I2, A0A022QBC8, A0A022QBU4, A0A022QDD4, A0A022QDT5, A0A022QLE6, A0A022QPM9, A0A022QQE7, A0A022QR15, A0A022QV69, A0A022QVP7, A0A022QVR4, A0A022QW44, A0A022QW56, A0A022QWZ3, A0A022QYE7, A0A022QZ46, A0A022R6X3, A0A022RAI5, A0A022RDJ9, A0A022RE07, A0A022RFW5, A0A022RK66, A0A022RNM7, A0A022RQH9, A0A022RU13, A0A022RVK4, A0A022RVT8, A0A022RYF4
Mixed, incl. Bet v I type allergen, and Chitinase-like: A0A022PX86, A0A022Q1Q2, A0A022Q2P8, A0A022Q3J7, A0A022Q546, A0A022Q7I2, A0A022QBC8, A0A022QLE6, A0A022QPM9, A0A022QV69, A0A022QVR4, A0A022QW44, A0A022QW56, A0A022QWZ3, A0A022QYE7, A0A022QZ46, A0A022R6X3, A0A022RAI5, A0A022RDJ9, A0A022RK66, A0A022RNM7, A0A022RQH9, A0A022RU13, A0A022RVT8, A0A022RYF4
Mixed, incl. Chitinase-like, and Bet v I type allergen: A0A022Q2P8, A0A022Q3J7, A0A022Q546, A0A022Q7I2, A0A022QLE6, A0A022QPM9, A0A022QV69, A0A022QVR4, A0A022QW44, A0A022QWZ3, A0A022QZ46, A0A022R6X3, A0A022RAI5, A0A022RDJ9, A0A022RK66, A0A022RNM7, A0A022RQH9, A0A022RU13, A0A022RYF4
Mixed, incl. Chitinase-like, and Bet v I type allergen: A0A022Q2P8, A0A022Q3J7, A0A022QPM9, A0A022QV69, A0A022QVR4, A0A022QW44, A0A022QZ46, A0A022R6X3, A0A022RAI5, A0A022RDJ9, A0A022RK66, A0A022RNM7, A0A022RU13
Mixed, incl. Chitinase-like, and Plastocyanin-like domain: A0A022Q3J7, A0A022QPM9, A0A022QVR4, A0A022RAI5, A0A022RDJ9, A0A022RK66
Mixed, incl. Chitinase-like, and Kiwellin-like: A0A022Q546, A0A022Q7I2, A0A022QLE6, A0A022QWZ3, A0A022RQH9, A0A022RYF4
Mixed, incl. U1-like zinc finger, and Bet v I type allergen: A0A022PX86, A0A022Q1Q2, A0A022QW56, A0A022QYE7, A0A022RVT8
Mixed, incl. BTB/POZ domain-containing protein, and Ammonium transmembrane transport: A0A022QBU4, A0A022QDD4, A0A022QQE7, A0A022QVP7, A0A022RFW5
Mixed, incl. TPR and ankyrin repeat-containing protein 1, and Bet v I type allergen: A0A022QBI6, A0A022QFX7, A0A022QHY2, A0A022QRW3, A0A022QVB7, A0A022QXI4, A0A022QZU4, A0A022R5P2, A0A022R9P5, A0A022RMP7, A0A022S2W7
Mixed, incl. TPR and ankyrin repeat-containing protein 1, and Bet v I type allergen: A0A022QBI6, A0A022QHY2, A0A022QVB7, A0A022QXI4, A0A022R5P2
Mixed, incl. Regulation of cell-cell adhesion, and Bet v I type allergen: A0A022Q3K6, A0A022RKH4, A0A022RUW7, A0A022RVB8, A0A022RWF6
Mostly uncharacterized, incl. SUZ domain, and NEMP family: A0A022PQB3, A0A022PTH6, A0A022PTU1, A0A022PY59, A0A022PYB2, A0A022Q2Z0, A0A022Q9X2, A0A022QAI5, A0A022QKN2, A0A022QMR2, A0A022QRY8, A0A022QUI1, A0A022QW88, A0A022RGI4, A0A022RIW9, A0A022RR36, A0A022RR70, A0A022RTK1, A0A022RU92, A0A022RXS9, A0A022S1Q3
Mixed, incl. Ran-binding protein Vid30/RanBPM/SPLA, SPRY domain, and SUZ domain: A0A022Q9X2, A0A022QKN2, A0A022QRY8, A0A022QUI1, A0A022QW88, A0A022RGI4, A0A022RIW9, A0A022RR36, A0A022RTK1, A0A022RU92
Mixed, incl. Ran-binding protein Vid30/RanBPM/SPLA, SPRY domain, and SUZ domain: A0A022Q9X2, A0A022QKN2, A0A022RGI4, A0A022RIW9, A0A022RR36
Mixed, incl. Helicase-associated domain, and Sde2, N-terminal ubiquitin domain: A0A022PXX9, A0A022PZU2, A0A022Q7A9, A0A022QI78, A0A022QM96, A0A022QMP8, A0A022QP52, A0A022QPK4, A0A022QPU9, A0A022QSU8, A0A022RC61, A0A022RFV9, A0A022RPL0, A0A022RQR4, A0A022RRN7, A0A022S3Q0, A0A022S5B9
Mixed, incl. NEMP family, and Early nodulin 93 ENOD93 protein: A0A022PQB3, A0A022Q2Z0, A0A022QAI5, A0A022QMR2, A0A022RR70
Mixed, incl. Negative regulation of transferase activity, and YggU-like superfamily: A0A022PXX9, A0A022Q7A9, A0A022QM96, A0A022QMP8, A0A022QP52, A0A022QPU9, A0A022RC61, A0A022RPL0, A0A022S3Q0, A0A022S5B9
Mixed, incl. Bet v I/Major latex protein, and MCAfunc domain: A0A022PVC2, A0A022PZY5, A0A022Q8X8, A0A022QR62, A0A022QU94, A0A022QXQ9, A0A022QYK3, A0A022R2B0, A0A022R5D1, A0A022RCR9, A0A022RRP0, A0A022RVA7, A0A022RW81, A0A022S241
Bet v I/Major latex protein, and PUB protein, U-box domain, plant: A0A022PVC2, A0A022QXQ9, A0A022QYK3, A0A022R2B0, A0A022RCR9, A0A022RW81, A0A022S241
Mixed, incl. Myosin-binding protein, and PADRE domain: A0A022PZY5, A0A022QR62, A0A022QU94, A0A022RRP0, A0A022RVA7
Mixed, incl. Negative regulation of ubiquitin protein ligase activity, and Nucleolar chromatin: A0A022PXX9, A0A022QP52, A0A022RC61, A0A022S3Q0, A0A022S5B9
TLDc domain, and Transferase family: A0A022QEE9, A0A022QFV5, A0A022QVK0, A0A022RLA0, A0A022RR55
Mixed, incl. Regulation of monopolar cell growth, and O-acyltransferase WSD1-like: A0A022PUG0, A0A022PZT1, A0A022Q1F7, A0A022Q3W4, A0A022Q5R4, A0A022Q6T5, A0A022QB89, A0A022QCG9, A0A022QEQ2, A0A022QG94, A0A022QKA9, A0A022QLP6, A0A022R1J3, A0A022R2H4, A0A022R3N8, A0A022RK25, A0A022RNJ5, A0A022RU80, A0A022S041, A0A022S2R5
Mixed, incl. Regulation of monopolar cell growth, and O-acyltransferase WSD1-like: A0A022PUG0, A0A022PZT1, A0A022Q3W4, A0A022Q5R4, A0A022Q6T5, A0A022QCG9, A0A022QEQ2, A0A022QLP6, A0A022R1J3, A0A022R3N8, A0A022RNJ5, A0A022RU80, A0A022S2R5
Mixed, incl. Regulation of monopolar cell growth, and Protein of unknown function (DUF1645): A0A022PUG0, A0A022PZT1, A0A022Q5R4, A0A022Q6T5, A0A022R1J3, A0A022RU80
Mixed, incl. TPR and ankyrin repeat-containing protein 1, and B3 domain-containing protein REM16-like: A0A022PQG4, A0A022PUB4, A0A022PYW7, A0A022Q9D3, A0A022Q9W4, A0A022QBJ2, A0A022QBT1, A0A022QCV5, A0A022QFU5, A0A022QKU3, A0A022QNP0, A0A022QNP6, A0A022QQV1, A0A022QT45, A0A022RBQ6, A0A022RCD6, A0A022RLR8, A0A022RN81, A0A022RND4, A0A022RQ98, A0A022RQA3, A0A022RRP6, A0A022RSZ5, A0A022RTK5, A0A022RUQ1, A0A022RWM5, A0A022RXC9, A0A022S085, A0A022S0I7
Mixed, incl. TPR and ankyrin repeat-containing protein 1, and B3 domain-containing protein REM16-like: A0A022PQG4, A0A022PYW7, A0A022Q9D3, A0A022Q9W4, A0A022QBJ2, A0A022QBT1, A0A022QCV5, A0A022QFU5, A0A022QNP0, A0A022QNP6, A0A022QQV1, A0A022RBQ6, A0A022RCD6, A0A022RQ98, A0A022RSZ5, A0A022RTK5, A0A022RUQ1, A0A022RWM5, A0A022S0I7
UvrD-like DNA helicase, C-terminal, and B3 domain-containing protein REM16-like: A0A022PQG4, A0A022Q9D3, A0A022Q9W4, A0A022QBJ2, A0A022QFU5, A0A022RBQ6, A0A022RCD6, A0A022RQ98, A0A022RSZ5, A0A022S0I7
UvrD-like DNA helicase, C-terminal, and B3 domain-containing protein REM16-like: A0A022RBQ6, A0A022RCD6, A0A022RQ98, A0A022RSZ5, A0A022S0I7
Mixed, incl. Trihelix transcription factor ASIL1/2-like, and Methyl-CpG-binding domain-containing protein 13-like: A0A022PYW7, A0A022QBT1, A0A022QCV5, A0A022QNP0, A0A022RTK5, A0A022RWM5
Mixed, incl. B3 domain-containing protein REM16-like, and E3 ubiquitin-protein ligase SINA-like, plant: A0A022PUB4, A0A022QKU3, A0A022QT45, A0A022RLR8, A0A022RN81, A0A022RND4, A0A022RQA3, A0A022RRP6, A0A022RXC9, A0A022S085
B3 domain-containing protein REM16-like, and Negative regulation of protein catabolic process: A0A022PUB4, A0A022RLR8, A0A022RN81, A0A022RQA3, A0A022RRP6
Mixed, incl. Tyrosinase copper-binding domain, and O-acyltransferase WSD1, C-terminal: A0A022PWJ7, A0A022PYF8, A0A022PZX4, A0A022Q1K0, A0A022Q1M6, A0A022QHM3, A0A022QL39, A0A022QL84, A0A022QN13, A0A022QNZ4, A0A022QYY5, A0A022R0D6, A0A022R0D9, A0A022R8T1, A0A022RI95, A0A022RLY8, A0A022RQJ8, A0A022RR69, A0A022RSN8, A0A022RV74, A0A022RVL8, A0A022RXD5
Mixed, incl. Tyrosinase copper-binding domain, and Complex 1 protein (LYR family): A0A022PZX4, A0A022Q1K0, A0A022Q1M6, A0A022QL39, A0A022QNZ4, A0A022R0D6, A0A022R0D9, A0A022R8T1, A0A022RQJ8, A0A022RSN8, A0A022RXD5
Tyrosinase copper-binding domain, and Complex 1 protein (LYR family): A0A022PZX4, A0A022Q1K0, A0A022Q1M6, A0A022QL39, A0A022R0D9
Mixed, incl. Zinc finger protein GIS/GIS2/ZFP8, and Zinc finger C-x8-C-x5-C-x3-H type (and similar): A0A022PYF8, A0A022QYY5, A0A022RLY8, A0A022RV74, A0A022RVL8
Helicase-associated domain, and Sde2, N-terminal ubiquitin domain: A0A022PZU2, A0A022QI78, A0A022QPK4, A0A022QSU8, A0A022RFV9, A0A022RQR4, A0A022RRN7
Mostly uncharacterized, incl. DDE transposase sub-family, and Domain of unknown function DUF3444: A0A022PYC5, A0A022PZC6, A0A022PZI0, A0A022Q1J9, A0A022QCE2, A0A022QHX0, A0A022QK33, A0A022QPL8, A0A022R5S6, A0A022RMZ3, A0A022RX79
Mixed, incl. Domain of unknown function DUF3444, and SRC2/BAP, C2 domain: A0A022PYC5, A0A022PZC6, A0A022QK33, A0A022R5S6, A0A022RMZ3, A0A022RX79
Mixed, incl. DDE transposase sub-family, and ZF-HD protein dimerisation region: A0A022PZI0, A0A022Q1J9, A0A022QCE2, A0A022QHX0, A0A022QPL8
